FMN biosynthesis in Streptococcus ovuberis

Class: Cofactor biosynthesis. Proteins placed by automatic annotation (unreviewed entries).

Sub-pathway: FMN from riboflavin (ATP route)
Step 1 of 1: riboflavin kinase (EC 2.7.1.26); FAD synthase (EC 2.7.7.2). Genes: HF992_05360 (A0A7X6MYT9)
  riboflavin + ATP = FMN + ADP + H(+) [RHEA:14357]
  FMN + ATP + H(+) = FAD + diphosphate [RHEA:17237]
